Cellular respiration > oxidative phosphorylation > NADH dehydrogenase complex > non-core modules > alpha subcomplex > component NDUFA8
Cucumis sativus L., MapMan bin assignment (PLAZA 5.0)

Identifier: 2.4.1.4.1.7
Parent bin: Cellular respiration > oxidative phosphorylation > NADH dehydrogenase complex > non-core modules > alpha subcomplex

Genes assigned to this bin (1):
- CsaV3_1G037430
